Organism: Saccharum spontaneum
Source: MapMan bin assignment (PLAZA 5.0)

Genes assigned to this bin (3):
- Sspon.08G0022520-3D
- Sspon.08G0022520-1B
- Sspon.08G0022520-2C

MapMan bin: Protein biosynthesis > ribosome biogenesis > large ribosomal subunit (LSU) > LSU processome > pre-60S ribosomal subunit nuclear assembly > regulatory GTPase (NOG1)
Identifier: 17.1.2.2.1.14
Parent bin: Protein biosynthesis > ribosome biogenesis > large ribosomal subunit (LSU) > LSU processome > pre-60S ribosomal subunit nuclear assembly
